IMP biosynthesis via de novo pathway in Pachysolen tannophilus NRRL Y-2460

Class: Purine metabolism. Proteins placed by automatic annotation (unreviewed entries).

Sub-pathway: 5-amino-1-(5-phospho-D-ribosyl)imidazole from N(2)-formyl-N(1)-(5-phospho-D-ribosyl)glycinamide
Step 1 of 2: phosphoribosylformylglycinamidine synthase (EC 6.3.5.3). Genes: PACTADRAFT_48346 (A0A1E4U3P5)
  N(2)-formyl-N(1)-(5-phospho-beta-D-ribosyl)glycinamide + L-glutamine + ATP + H2O = 2-formamido-N(1)-(5-O-phospho-beta-D-ribosyl)acetamidine + L-glutamate + ADP + phosphate + H(+) [RHEA:17129]
Step 2 of 2: phosphoribosylformylglycinamidine cyclo-ligase (EC 6.3.3.1); phosphoribosylamine--glycine ligase (EC 6.3.4.13). Genes: PACTADRAFT_52 (A0A1E4U0S0)
  2-formamido-N(1)-(5-O-phospho-beta-D-ribosyl)acetamidine + ATP = 5-amino-1-(5-phospho-beta-D-ribosyl)imidazole + ADP + phosphate + H(+) [RHEA:23032]
  5-phospho-beta-D-ribosylamine + glycine + ATP = N(1)-(5-phospho-beta-D-ribosyl)glycinamide + ADP + phosphate + H(+) [RHEA:17453]

Sub-pathway: 5-amino-1-(5-phospho-D-ribosyl)imidazole-4-carboxylate from 5-amino-1-(5-phospho-D-ribosyl)imidazole (carboxylase route)
Step 1 of 1: phosphoribosylaminoimidazole carboxylase (EC 4.1.1.21). Genes: PACTADRAFT_42709 (A0A1E4TTQ6)
  5-amino-1-(5-phospho-D-ribosyl)imidazole-4-carboxylate + H(+) = 5-amino-1-(5-phospho-beta-D-ribosyl)imidazole + CO2 [RHEA:10792]

Sub-pathway: 5-amino-1-(5-phospho-D-ribosyl)imidazole-4-carboxamide from 5-amino-1-(5-phospho-D-ribosyl)imidazole-4-carboxylate
Step 1 of 2: phosphoribosylaminoimidazolesuccinocarboxamide synthase (EC 6.3.2.6). Genes: PACTADRAFT_72243 (A0A1E4TN24)
  5-amino-1-(5-phospho-D-ribosyl)imidazole-4-carboxylate + L-aspartate + ATP = (2S)-2-[5-amino-1-(5-phospho-beta-D-ribosyl)imidazole-4-carboxamido]succinate + ADP + phosphate + 2 H(+) [RHEA:22628]
Step 2 of 2: adenylosuccinate lyase (EC 4.3.2.2). Genes: PACTADRAFT_33973 (A0A1E4TUF3)
  (2S)-2-[5-amino-1-(5-phospho-beta-D-ribosyl)imidazole-4-carboxamido]succinate = 5-amino-1-(5-phospho-beta-D-ribosyl)imidazole-4-carboxamide + fumarate [RHEA:23920]
  N(6)-(1,2-dicarboxyethyl)-AMP = fumarate + AMP [RHEA:16853]

Sub-pathway: IMP from 5-formamido-1-(5-phospho-D-ribosyl)imidazole-4-carboxamide
Step 1 of 1: IMP cyclohydrolase (EC 3.5.4.10); phosphoribosylaminoimidazolecarboxamide formyltransferase (EC 2.1.2.3). Genes: PACTADRAFT_48058 (A0A1E4U2N1)
  IMP + H2O = 5-formamido-1-(5-phospho-D-ribosyl)imidazole-4-carboxamide [RHEA:18445]
  (6R)-10-formyltetrahydrofolate + 5-amino-1-(5-phospho-beta-D-ribosyl)imidazole-4-carboxamide = 5-formamido-1-(5-phospho-D-ribosyl)imidazole-4-carboxamide + (6S)-5,6,7,8-tetrahydrofolate [RHEA:22192]

Sub-pathway: N(1)-(5-phospho-D-ribosyl)glycinamide from 5-phospho-alpha-D-ribose 1-diphosphate
Step 1 of 2: amidophosphoribosyltransferase (EC 2.4.2.14). Genes: PACTADRAFT_139807 (A0A1E4U0K2)
  5-phospho-beta-D-ribosylamine + L-glutamate + diphosphate = 5-phospho-alpha-D-ribose 1-diphosphate + L-glutamine + H2O [RHEA:14905]

Not placed at a step:
Other members. Genes: PACTADRAFT_2832 (A0A1E4TTN4)
